Phenylalanine metabolism - Podospora pseudopauciseta
KEGG pathway ppsp00360
Organism: Podospora pseudopauciseta (Eukaryotes > Fungi > Ascomycetes > Sordariomycetes)
The steps and any description are KEGG's general ones. This genome's genes are matched to them by orthology.
Only part of this genome's gene assignments is listed here.
Class: Metabolism > Amino acid metabolism

[Reactions]
  Phenylpyruvate <=> L-Phenylalanine. L-Phenylalanine + 2-Oxoglutarate <=> Phenylpyruvate + L-Glutamate (R00694, EC 2.6.1.1, 2.6.1.5, 2.6.1.57, 2.6.1.9). Catalysed by histidinol-phosphate aminotransferase: HIS5 (QC763_122590); aromatic amino acid aminotransferase I / 2-aminoadipate transaminase: ARO8_2 (QC763_109500); aspartate aminotransferase, cytoplasmic: aat2 (QC763_301780); aspartate aminotransferase, mitochondrial: AAT1 (QC763_311290).
  2-Phenylacetamide => Phenylacetic acid. 2-Phenylacetamide + H2O <=> Phenylacetic acid + Ammonia (R02540, EC 3.5.1.4). Catalysed by amidase: QC763_302640, QC763_608890.
  L-Phenylalanine => 2-Phenylacetamide. L-Phenylalanine + Oxygen <=> 2-Phenylacetamide + CO2 (R00698, EC 1.11.1.21). Catalysed by catalase-peroxidase: QC763_611240.
  Phenethylamine <=> Phenylacetaldehyde. Phenethylamine + Oxygen + H2O <=> Phenylacetaldehyde + Ammonia + Hydrogen peroxide (R02613, EC 1.4.3.21, 1.4.3.4). Catalysed by monoamine oxidase: QC763_403920; primary-amine oxidase: AMO1 (QC763_404140), QC763_507980.
